Pathway: Lysine degradation - Subtercola sp. PAMC28395
KEGG pathway subt00310
Organism: Subtercola sp. PAMC28395 (Prokaryotes > Bacteria > Actinomycetota > Subtercola)
Genes are placed on KEGG's reference pathway by orthology. The organism may not use every step.
Class: Metabolism > Amino acid metabolism

[Reactions]
* 5-Aminopentanoate <=> 5-Oxopentanoate. 5-Aminopentanoate + 2-Oxoglutarate <=> 5-Oxopentanoate + L-Glutamate (R02274, EC 2.6.1.48). Catalysed by 4-aminobutyrate aminotransferase / (S)-3-amino-2-methylpropionate transaminase / 5-aminovalerate transaminase: KPL76_02215, gabT (KPL76_12620).
* 5-Oxopentanoate <=> Glutarate. 5-Oxopentanoate + NAD+ + H2O <=> Glutarate + NADH + H+ (R02401, EC 1.2.1.20). Catalysed by succinate-semialdehyde dehydrogenase / glutarate-semialdehyde dehydrogenase: KPL76_01470, KPL76_03115, KPL76_03165, KPL76_03760, KPL76_03900.
* Glutaryl-CoA => Crotonoyl-CoA. Glutaryl-CoA + Electron-transferring flavoprotein <=> Crotonoyl-CoA + Reduced electron-transferring flavoprotein + CO2 (R02488, EC 1.3.8.6). Catalysed by glutaryl-CoA dehydrogenase: KPL76_01580, KPL76_03095, KPL76_06775.
* Acetoacetyl-CoA => Acetyl-CoA. 2 Acetyl-CoA <=> CoA + Acetoacetyl-CoA (R00238, EC 2.3.1.9). Catalysed by acetyl-CoA C-acetyltransferase: KPL76_01435, KPL76_14515.
* Enzyme N6-(dihydrolipoyl)lysine => Enzyme N6-(lipoyl)lysine. Enzyme N6-(dihydrolipoyl)lysine + NAD+ <=> Enzyme N6-(lipoyl)lysine + NADH + H+ (R07618, EC 1.8.1.4). Catalysed by dihydrolipoyl dehydrogenase: lpdA (KPL76_11950), lpdA (KPL76_13940).
* 4-Trimethylammoniobutanal => 4-Trimethylammoniobutanoate. 4-Trimethylammoniobutanal + NAD+ + H2O <=> 4-Trimethylammoniobutanoate + NADH + H+ (R03283, EC 1.2.1.3). Catalysed by aldehyde dehydrogenase (NAD+): KPL76_03440, KPL76_07740, KPL76_12355.
